Phosphatidylinositol phosphate biosynthesis in Streptomyces luteogriseus

Class: Phospholipid metabolism. Proteins placed by automatic annotation (unreviewed entries).

Member. Genes: BJ965_006356 (A0A7W7DUI3)
  a CDP-1,2-diacyl-sn-glycerol + 1D-myo-inositol 3-phosphate = a 1,2-diacyl-sn-glycero-3-phospho-(1D-myo-inositol-3-phosphate) + CMP + H(+) [RHEA:60504]
  1,2-di-(9Z-octadecenoyl)-sn-glycero-3-cytidine-5'-diphosphate + 1D-myo-inositol 3-phosphate = 1,2-di-(9Z-octadecenoyl)-sn-glycero-3-phospho-(1D-myo-inositol-3-phosphate) + CMP + H(+) [RHEA:61216]
